Pathway: Pyrimidine metabolism - Macrosteles quadrilineatus (aster leafhopper)
KEGG pathway mqu00240
Organism: Macrosteles quadrilineatus (aster leafhopper) (Eukaryotes > Animals > Insects > other Insecta)
The steps and any description are KEGG's general ones. This genome's genes are matched to them by orthology.
Class: Metabolism > Nucleotide metabolism

Pyrimidine degradation, uracil => beta-alanine, thymine => 3-aminoisobutanoate (module M00046, complete in this genome):
1) Uracil <=> 5,6-Dihydrouracil. 5,6-Dihydrouracil + NADP+ <=> Uracil + NADPH + H+ (R00978, EC 1.3.1.2). Catalysed by dihydropyrimidine dehydrogenase (NADP+): su(r) (128999015).
2) 5,6-Dihydrouracil <=> 3-Ureidopropionate. 5,6-Dihydrouracil + H2O <=> 3-Ureidopropionate (R02269, EC 3.5.2.2). Catalysed by dihydropyrimidinase: 128997813, 128998030.
3) 3-Ureidopropionate => beta-Alanine. 3-Ureidopropionate + H2O <=> beta-Alanine + CO2 + Ammonia (R00905, EC 3.5.1.6). Catalysed by beta-ureidopropionase: 128994491, 128994854.
4) New starting compound: Thymine <=> (R)-5,6-Dihydrothymine. (R)-5,6-Dihydrothymine + NADP+ <=> Thymine + NADPH + H+ (R01415, EC 1.3.1.2). Catalysed by dihydropyrimidine dehydrogenase (NADP+): su(r).
5) (R)-5,6-Dihydrothymine <=> (R)-3-Ureidoisobutyrate. (R)-5,6-Dihydrothymine + H2O <=> (R)-3-Ureidoisobutyrate (R03055, EC 3.5.2.2). Catalysed by dihydropyrimidinase: 128997813, 128998030.
6) (R)-3-Ureidoisobutyrate => (R)-3-Amino-2-methylpropanoate. (R)-3-Ureidoisobutyrate + H2O <=> (R)-3-Amino-2-methylpropanoate + CO2 + Ammonia (R04666, EC 3.5.1.6). Catalysed by beta-ureidopropionase: 128994491, 128994854.

Pyrimidine deoxyribonucleotide biosynthesis, UDP => dTTP (module M00938, complete in this genome):
1) UDP => dUDP. dUDP + Thioredoxin disulfide + H2O <=> Thioredoxin + UDP (R02018, EC 1.17.4.1). Catalysed by ribonucleoside-diphosphate reductase subunit M1: RnrL (128985685); ribonucleoside-diphosphate reductase subunit M2: 129003837, 129004028.
2) dUDP <=> dUTP. ATP + dUDP <=> ADP + dUTP (R02331, EC 2.7.4.6). Catalysed by nucleoside-diphosphate kinase: nmdyn-D7 (128989796), 128989867, 128990353, awd (128994425).
3) dUTP => dUMP. dUTP + H2O <=> dUMP + Diphosphate (R02100, EC 3.6.1.23). Catalysed by dUTP diphosphatase: 128982631, 128982727, 128984258, 128984328, 128995689, 129000438, 129000765, 129003297, 129005250, 129005800.
4) dUMP => dTMP. dUMP + 5,10-Methylenetetrahydrofolate <=> Dihydrofolate + dTMP (R02101, EC 2.1.1.45). Catalysed by thymidylate synthase: 128985983, 128987460.
5) dTMP => dTDP. ATP + dTMP <=> ADP + dTDP (R02094, EC 2.7.4.9). Catalysed by dTMP kinase: 128983392.
6) dTDP <=> dTTP. ATP + dTDP <=> ADP + dTTP (R02093, EC 2.7.4.6). Catalysed by nucleoside-diphosphate kinase: nmdyn-D7, 128989867, 128990353, awd.

Pyrimidine ribonucleotide biosynthesis, UMP => UDP/UTP,CDP/CTP (module M00052, complete in this genome):
1) UMP <=> UDP. ATP + UMP <=> ADP + UDP (R00158, EC 2.7.4.14). Catalysed by UMP-CMP kinase: 128988765, 128989716; UMP-CMP kinase 2, mitochondrial: 128996600, 129003200, 129003500, 129003501, 129003502, 129003748, 129003749, 129003772, 129004100, 129004111, 129004112, 129004267, 129004271, 129004355, 129004398.
2) UDP <=> UTP. ATP + UDP <=> ADP + UTP (R00156, EC 2.7.4.6). Catalysed by nucleoside-diphosphate kinase: nmdyn-D7, 128989867, 128990353, awd.
3) UTP => CTP. ATP + UTP + Ammonia <=> ADP + Orthophosphate + CTP (R00571, EC 6.3.4.2). Catalysed by CTP synthase: Ctps (128998029). Alternatively: ATP + UTP + L-Glutamine + H2O <=> ADP + Orthophosphate + CTP + L-Glutamate (R00573, EC 6.3.4.2). Catalysed by CTP synthase: Ctps.
4) CTP <=> CDP. ATP + CDP <=> ADP + CTP (R00570, EC 2.7.4.6). Catalysed by nucleoside-diphosphate kinase: nmdyn-D7, 128989867, 128990353, awd.

Deoxyribonucleotide biosynthesis, ADP/GDP/CDP/UDP => dATP/dGTP/dCTP/dUTP (module M00053, complete in this genome):
1) ADP => dADP. dADP + Thioredoxin disulfide + H2O <=> Thioredoxin + ADP (R02017, EC 1.17.4.1). Catalysed by ribonucleoside-diphosphate reductase subunit M1: RnrL; ribonucleoside-diphosphate reductase subunit M2: 129003837, 129004028.
2) dADP => dATP. ATP + dADP <=> ADP + dATP (R01137, EC 2.7.4.6). Catalysed by nucleoside-diphosphate kinase: nmdyn-D7, 128989867, 128990353, awd.
3) New starting compound: GDP => dGDP. dGDP + Thioredoxin disulfide + H2O <=> GDP + Thioredoxin (R02019, EC 1.17.4.1). Catalysed by ribonucleoside-diphosphate reductase subunit M1: RnrL; ribonucleoside-diphosphate reductase subunit M2: 129003837, 129004028.
4) dGDP => dGTP. ATP + dGDP <=> ADP + dGTP (R01857, EC 2.7.4.6). Catalysed by nucleoside-diphosphate kinase: nmdyn-D7, 128989867, 128990353, awd.
5) New starting compound: CDP => dCDP. dCDP + Thioredoxin disulfide + H2O <=> Thioredoxin + CDP (R02024, EC 1.17.4.1). Catalysed by ribonucleoside-diphosphate reductase subunit M1: RnrL; ribonucleoside-diphosphate reductase subunit M2: 129003837, 129004028.
6) dCDP <=> dCTP. ATP + dCDP <=> ADP + dCTP (R02326, EC 2.7.4.6). Catalysed by nucleoside-diphosphate kinase: nmdyn-D7, 128989867, 128990353, awd.
7) New starting compound: UDP => dUDP. Reaction R02018 (RnrL, 129003837, 129004028), as in step 1 of module M00938.
8) dUDP <=> dUTP. Reaction R02331 (nmdyn-D7, 128989867, 128990353, awd), as in step 2 of module M00938.

De novo pyrimidine biosynthesis, glutamine (+ PRPP) => UMP (module M00051, partly present):
1) L-Glutamine => Carbamoyl phosphate. 2 ATP + L-Glutamine + HCO3- + H2O <=> 2 ADP + Orthophosphate + L-Glutamate + Carbamoyl phosphate (R00575, EC 6.3.5.5). Catalysed by carbamoyl-phosphate synthase / aspartate carbamoyltransferase / dihydroorotase: rudimentary (128987706).
2) Carbamoyl phosphate => N-Carbamoyl-L-aspartate. Carbamoyl phosphate + L-Aspartate <=> Orthophosphate + N-Carbamoyl-L-aspartate (R01397, EC 2.1.3.2). Catalysed by carbamoyl-phosphate synthase / aspartate carbamoyltransferase / dihydroorotase: rudimentary.
3) N-Carbamoyl-L-aspartate <=> (S)-Dihydroorotate. (S)-Dihydroorotate + H2O <=> N-Carbamoyl-L-aspartate (R01993, EC 3.5.2.3). Catalysed by carbamoyl-phosphate synthase / aspartate carbamoyltransferase / dihydroorotase: rudimentary.
4) (S)-Dihydroorotate <=> Orotate. (S)-Dihydroorotate + Quinone <=> Orotate + Hydroquinone (R01868, EC 1.3.5.2). Catalysed by dihydroorotate dehydrogenase: 128991903, 128992325.
5) Orotate + 5-Phospho-alpha-D-ribose 1-diphosphate <=> Orotidine 5'-phosphate. Orotidine 5'-phosphate + Diphosphate <=> Orotate + 5-Phospho-alpha-D-ribose 1-diphosphate (R01870, EC 2.4.2.10). Catalysed by uridine monophosphate synthetase: 128999781, 128999886.
6) Orotidine 5'-phosphate => UMP. Orotidine 5'-phosphate <=> UMP + CO2 (R00965, EC 4.1.1.23). Catalysed by uridine monophosphate synthetase: 128999781, 128999886.

Further reactions:
  UMP => Uridine. UMP + H2O <=> Uridine + Orthophosphate (R00963, EC 3.1.3.5). Catalysed by 5'-nucleotidase: Nt5b (128983726), 128993810; 5'-nucleotidase: 128985088, 128986174, 128986176, 128986922, 128989028, 128989952, 128991980, 128993178.
  Uridine => UMP. ATP + Uridine <=> ADP + UMP (R00964, EC 2.7.1.48). Catalysed by uridine kinase: Uck (128993233), 129002255, 129004515.
  Uracil <=> Pseudouridine 5'-phosphate. Uracil + D-Ribose 5-phosphate <=> Pseudouridine 5'-phosphate + H2O (R01055, EC 4.2.1.70). Catalysed by pseudouridylate synthase / pseudouridine kinase: 129000928.
  Uridine => UMP. UTP + Uridine <=> UDP + UMP (R00967). Catalysed by uridine kinase: Uck, 129002255, 129004515.
  Uridine => UMP. GTP + Uridine <=> GDP + UMP (R00968, EC 2.7.1.48). Catalysed by uridine kinase: Uck, 129002255, 129004515.
  Uridine => UMP. ITP + Uridine <=> IDP + UMP (R00970). Catalysed by uridine kinase: Uck, 129002255, 129004515.
  Uridine <=> Uracil. Uridine + Orthophosphate <=> Uracil + alpha-D-Ribose 1-phosphate (R01876, EC 2.4.2.3). Catalysed by uridine phosphorylase: 128998155.
  Uridine => UMP. dGTP + Uridine <=> dGDP + UMP (R01880). Catalysed by uridine kinase: Uck, 129002255, 129004515.
  Uridine => UMP. dTTP + Uridine <=> dTDP + UMP (R02097). Catalysed by uridine kinase: Uck, 129002255, 129004515.
  Uridine => UMP. dCTP + Uridine <=> dCDP + UMP (R02327). Catalysed by uridine kinase: Uck, 129002255, 129004515.
  Uridine => UMP. dUTP + Uridine <=> dUDP + UMP (R02332). Catalysed by uridine kinase: Uck, 129002255, 129004515.
  UDP => UMP. UDP + H2O <=> UMP + Orthophosphate (R00155, EC 3.6.1.6). Catalysed by ectonucleoside triphosphate diphosphohydrolase 5/6: NTPase (128986043); soluble calcium-activated nucleotidase 1: 128999733, 129001537.
  dUMP => dUDP. ATP + dUMP <=> ADP + dUDP (R02098, EC 2.7.4.9). Catalysed by dTMP kinase: 128983392.
  dUMP => Deoxyuridine. dUMP + H2O <=> Deoxyuridine + Orthophosphate (R02102, EC 3.1.3.5, 3.1.3.89). Catalysed by 5'-nucleotidase: Nt5b, 128993810; 5'-deoxynucleotidase: 128989742, 128990289; 5'-nucleotidase: 128985088, 128986174, 128986176, 128986922, 128989028, 128989952, 128991980, 128993178.
  Deoxyuridine => dUMP. ATP + Deoxyuridine <=> ADP + dUMP (R02099, EC 2.7.1.21). Catalysed by thymidine kinase: 128983268, 128990993, 128996654, 128997144.
  Deoxyuridine <=> Uracil. Deoxyuridine + Orthophosphate <=> Uracil + 2-Deoxy-D-ribose 1-phosphate (R02484, EC 2.4.2.3, 2.4.2.4). Catalysed by uridine phosphorylase: 128998155; thymidine phosphorylase: 128987814, 128988111.
  dTMP => Thymidine. dTMP + H2O <=> Thymidine + Orthophosphate (R01569, EC 3.1.3.5, 3.1.3.89). Catalysed by 5'-nucleotidase: Nt5b, 128993810; 5'-deoxynucleotidase: 128989742, 128990289; 5'-nucleotidase: 128985088, 128986174, 128986176, 128986922, 128989028, 128989952, 128991980, 128993178.
  Thymidine => dTMP. ATP + Thymidine <=> ADP + dTMP (R01567, EC 2.7.1.21). Catalysed by thymidine kinase: 128983268, 128990993, 128996654, 128997144.
  Thymidine <=> Thymine + 2-Deoxy-D-ribose 1-phosphate. Thymidine + Orthophosphate <=> Thymine + 2-Deoxy-D-ribose 1-phosphate (R01570, EC 2.4.2.4). Catalysed by thymidine phosphorylase: 128987814, 128988111.
  Cytidine => CMP. ATP + Cytidine <=> ADP + CMP (R00513, EC 2.7.1.48). Catalysed by uridine kinase: Uck, 129002255, 129004515.
  CMP => Cytidine. CMP + H2O <=> Cytidine + Orthophosphate (R00511, EC 3.1.3.5, 3.1.3.91). Catalysed by 5'-nucleotidase: Nt5b, 128993810; 5'-nucleotidase: 128985088, 128986174, 128986176, 128986922, 128989028, 128989952, 128991980, 128993178; 7-methylguanosine nucleotidase: 128989789, 128989806, 128989975, 128990388, 129005126.
  Cytidine => CMP. UTP + Cytidine <=> UDP + CMP (R00516). Catalysed by uridine kinase: Uck, 129002255, 129004515.
  CMP <=> CDP. ATP + CMP <=> ADP + CDP (R00512, EC 2.7.4.14). Catalysed by UMP-CMP kinase: 128988765, 128989716; UMP-CMP kinase 2, mitochondrial: 128996600, 129003200, 129003500, 129003501, 129003502, 129003748, 129003749, 129003772, 129004100, 129004111, 129004112, 129004267, 129004271, 129004355, 129004398.
  dCMP => dUMP. dCMP + H2O <=> dUMP + Ammonia (R01663, EC 3.5.4.12). Catalysed by dCMP deaminase: 128986102.
  dCMP => Deoxycytidine. dCMP + H2O <=> Deoxycytidine + Orthophosphate (R01664, EC 3.1.3.5, 3.1.3.89). Catalysed by 5'-nucleotidase: Nt5b, 128993810; 5'-deoxynucleotidase: 128989742, 128990289; 5'-nucleotidase: 128985088, 128986174, 128986176, 128986922, 128989028, 128989952, 128991980, 128993178.
  dCMP <=> dCDP. ATP + dCMP <=> ADP + dCDP (R01665, EC 2.7.4.14). Catalysed by UMP-CMP kinase: 128988765, 128989716; UMP-CMP kinase 2, mitochondrial: 128996600, 129003200, 129003500, 129003501, 129003502, 129003748, 129003749, 129003772, 129004100, 129004111, 129004112, 129004267, 129004271, 129004355, 129004398.
  2'-Deoxy-5-hydroxymethylcytidine-5'-diphosphate => 2'-Deoxy-5-hydroxymethylcytidine-5'-triphosphate. 2'-Deoxy-5-hydroxymethylcytidine-5'-diphosphate + ATP <=> 2'-Deoxy-5-hydroxymethylcytidine-5'-triphosphate + ADP (R00139, EC 2.7.4.6). Catalysed by nucleoside-diphosphate kinase: nmdyn-D7, 128989867, 128990353, awd.
  Deoxycytidine => Deoxyuridine. Deoxycytidine + H2O <=> Deoxyuridine + Ammonia (R02485, EC 3.5.4.5). Catalysed by cytidine deaminase: 128998674.
  Cytidine => CMP. GTP + Cytidine <=> GDP + CMP (R00517, EC 2.7.1.48). Catalysed by uridine kinase: Uck, 129002255, 129004515.
  Cytidine => CMP. dATP + Cytidine <=> dADP + CMP (R01548). Catalysed by uridine kinase: Uck, 129002255, 129004515.
  Cytidine => Uridine. Cytidine + H2O <=> Uridine + Ammonia (R01878, EC 3.5.4.5). Catalysed by cytidine deaminase: 128998674.
  Cytidine => CMP. dGTP + Cytidine <=> dGDP + CMP (R02091). Catalysed by uridine kinase: Uck, 129002255, 129004515.
  Cytidine => CMP. dCTP + Cytidine <=> dCDP + CMP (R02371). Catalysed by uridine kinase: Uck, 129002255, 129004515.
  Cytidine => CMP. dUTP + Cytidine <=> dUDP + CMP (R02372). Catalysed by uridine kinase: Uck, 129002255, 129004515.
  P1,P4-Bis(5'-uridyl) tetraphosphate => UTP. P1,P4-Bis(5'-uridyl) tetraphosphate + H2O <=> UTP + UMP (R00969, EC 3.6.1.17). Catalysed by bis(5'-nucleosidyl)-tetraphosphatase: 128992322, 128992529, 129004009.
  Pseudouridine => Pseudouridine 5'-phosphate. ATP + Pseudouridine <=> ADP + Pseudouridine 5'-phosphate (R03315, EC 2.7.1.83). Catalysed by pseudouridylate synthase / pseudouridine kinase: 129000928.

Compounds on the reference map, across all species:
UDP; DNA; RNA; CMP; CTP; L-Glutamine; UTP; Urea; beta-Alanine; UMP; Uracil; CDP; 5-Phospho-alpha-D-ribose 1-diphosphate; Carbamoyl phosphate; Thymine; Thymidine; 3-Oxopropanoate; dCMP; Orotate; Uridine; (S)-Dihydroorotate; dTDP; dTMP; dUMP; Cytosine; Malonate; 5,6-Dihydrouracil; N-Carbamoyl-L-aspartate; dCTP; dTTP; dUTP; Cytidine; Deoxyuridine; 2-Deoxy-D-ribose 1-phosphate; dCDP; Barbiturate; Deoxycytidine; 3',5'-Cyclic CMP; 3-Hydroxypropanoate; Orotidine 5'-phosphate; Pseudouridine 5'-phosphate; (R)-3-Amino-2-methylpropanoate; dUDP; 3'-UMP; Carbamate; Pseudouridine; Methylmalonate; 2',3'-Cyclic CMP; 2',3'-Cyclic UMP; 5-Methylcytosine; 3-Ureidopropionate; 5-Hydroxymethyldeoxycytidylate; 5-Methylbarbiturate; 3'-CMP; P1,P4-Bis(5'-uridyl) tetraphosphate; 2'-Deoxy-5-hydroxymethylcytidine-5'-diphosphate; 2'-Deoxy-5-hydroxymethylcytidine-5'-triphosphate; 3-Oxo-3-ureidopropanoate; (Z)-3-Ureidoacrylate peracid; (Z)-3-Peroxyaminoacrylate; Aminoacrylate; Ureidoacrylate; 3-Oxo-3-ureidoisobutyrate; (R)-5,6-Dihydrothymine; (R)-3-Ureidoisobutyrate; 3',5'-Cyclic UMP

Modules complete in this genome:
  Pyrimidine degradation, uracil => beta-alanine, thymine => 3-aminoisobutanoate (M00046)
  Pyrimidine ribonucleotide biosynthesis, UMP => UDP/UTP,CDP/CTP (M00052)
  Deoxyribonucleotide biosynthesis, ADP/GDP/CDP/UDP => dATP/dGTP/dCTP/dUTP (M00053)
  Pyrimidine deoxyribonucleotide biosynthesis, UDP => dTTP (M00938)

Related pathways:
  Pentose phosphate pathway; Arginine biosynthesis; Alanine, aspartate and glutamate metabolism; Valine, leucine and isoleucine degradation; beta-Alanine metabolism
